PpGpp biosynthesis in Geodermatophilus amargosae

Class: Purine metabolism. Proteins placed by automatic annotation (unreviewed entries).

Sub-pathway: ppGpp from GTP
Step 1 of 2: GTP diphosphokinase (EC 2.7.6.5). Genes: SAMN05660657_02670 (A0A1I7ACZ1)
  GTP + ATP = guanosine 3'-diphosphate 5'-triphosphate + AMP [RHEA:22088]
